Organism: Solanum tuberosum
Source: PlantRegMap
Method: promoter scan with the factor's binding motif, no further support

Genes with the motif in their promoter (1030):
BSL2 DFR NAC2 orf140 PGSC0003DMG400000010 PGSC0003DMG400000036 PGSC0003DMG400000112 PGSC0003DMG400000150 PGSC0003DMG400000167 PGSC0003DMG400000174 PGSC0003DMG400000210 PGSC0003DMG400000247 PGSC0003DMG400000365 PGSC0003DMG400000388 PGSC0003DMG400000398 PGSC0003DMG400000409 PGSC0003DMG400000728 PGSC0003DMG400000803 PGSC0003DMG400000806 PGSC0003DMG400000867 PGSC0003DMG400000993 PGSC0003DMG400001097 PGSC0003DMG400001117 PGSC0003DMG400001128 PGSC0003DMG400001307
PGSC0003DMG400001329 PGSC0003DMG400001361 PGSC0003DMG400001367 PGSC0003DMG400001445 PGSC0003DMG400001464 PGSC0003DMG400001530 PGSC0003DMG400001647 PGSC0003DMG400001736 PGSC0003DMG400001765 PGSC0003DMG400001802 PGSC0003DMG400001811 PGSC0003DMG400001813 PGSC0003DMG400001847 PGSC0003DMG400001863 PGSC0003DMG400001985 PGSC0003DMG400002015 PGSC0003DMG400002149 PGSC0003DMG400002159 PGSC0003DMG400002225 PGSC0003DMG400002360 PGSC0003DMG400002375 PGSC0003DMG400002415 PGSC0003DMG400002447 PGSC0003DMG400002633 PGSC0003DMG400002690
PGSC0003DMG400002723 PGSC0003DMG400002752 PGSC0003DMG400002804 PGSC0003DMG400002819 PGSC0003DMG400002955 PGSC0003DMG400003000 PGSC0003DMG400003042 PGSC0003DMG400003129 PGSC0003DMG400003176 PGSC0003DMG400003278 PGSC0003DMG400003291 PGSC0003DMG400003304 PGSC0003DMG400003334 PGSC0003DMG400003569 PGSC0003DMG400003721 PGSC0003DMG400003740 PGSC0003DMG400003868 PGSC0003DMG400003905 PGSC0003DMG400003910 PGSC0003DMG400003978 PGSC0003DMG400004055 PGSC0003DMG400004081 PGSC0003DMG400004204 PGSC0003DMG400004247 PGSC0003DMG400004275
PGSC0003DMG400004285 PGSC0003DMG400004315 PGSC0003DMG400004348 PGSC0003DMG400004538 PGSC0003DMG400004599 PGSC0003DMG400004662 PGSC0003DMG400004676 PGSC0003DMG400004699 PGSC0003DMG400004710 PGSC0003DMG400004722 PGSC0003DMG400004746 PGSC0003DMG400004776 PGSC0003DMG400004885 PGSC0003DMG400004895 PGSC0003DMG400004986 PGSC0003DMG400005016 PGSC0003DMG400005017 PGSC0003DMG400005084 PGSC0003DMG400005124 PGSC0003DMG400005151 PGSC0003DMG400005187 PGSC0003DMG400005269 PGSC0003DMG400005282 PGSC0003DMG400005293 PGSC0003DMG400005324
PGSC0003DMG400005385 PGSC0003DMG400005646 PGSC0003DMG400005677 PGSC0003DMG400005757 PGSC0003DMG400005761 PGSC0003DMG400005773 PGSC0003DMG400005779 PGSC0003DMG400005846 PGSC0003DMG400005849 PGSC0003DMG400005854 PGSC0003DMG400005867 PGSC0003DMG400005934 PGSC0003DMG400005969 PGSC0003DMG400006040 PGSC0003DMG400006042 PGSC0003DMG400006076 PGSC0003DMG400006083 PGSC0003DMG400006094 PGSC0003DMG400006122 PGSC0003DMG400006185 PGSC0003DMG400006228 PGSC0003DMG400006241 PGSC0003DMG400006348 PGSC0003DMG400006460 PGSC0003DMG400006486
PGSC0003DMG400006487 PGSC0003DMG400006509 PGSC0003DMG400006510 PGSC0003DMG400006594 PGSC0003DMG400006618 PGSC0003DMG400006793 PGSC0003DMG400006853 PGSC0003DMG400006918 PGSC0003DMG400006954 PGSC0003DMG400007078 PGSC0003DMG400007081 PGSC0003DMG400007090 PGSC0003DMG400007128 PGSC0003DMG400007133 PGSC0003DMG400007145 PGSC0003DMG400007218 PGSC0003DMG400007232 PGSC0003DMG400007279 PGSC0003DMG400007281 PGSC0003DMG400007282 PGSC0003DMG400007283 PGSC0003DMG400007337 PGSC0003DMG400007383 PGSC0003DMG400007442 PGSC0003DMG400007557
PGSC0003DMG400007581 PGSC0003DMG400007742 PGSC0003DMG400007881 PGSC0003DMG400007890 PGSC0003DMG400008004 PGSC0003DMG400008060 PGSC0003DMG400008104 PGSC0003DMG400008123 PGSC0003DMG400008124 PGSC0003DMG400008157 PGSC0003DMG400008166 PGSC0003DMG400008333 PGSC0003DMG400008410 PGSC0003DMG400008499 PGSC0003DMG400008591 PGSC0003DMG400008659 PGSC0003DMG400008689 PGSC0003DMG400008712 PGSC0003DMG400008740 PGSC0003DMG400008817 PGSC0003DMG400008848 PGSC0003DMG400008850 PGSC0003DMG400008869 PGSC0003DMG400008940 PGSC0003DMG400008979
PGSC0003DMG400008981 PGSC0003DMG400009014 PGSC0003DMG400009036 PGSC0003DMG400009081 PGSC0003DMG400009158 PGSC0003DMG400009231 PGSC0003DMG400009310 PGSC0003DMG400009350 PGSC0003DMG400009352 PGSC0003DMG400009362 PGSC0003DMG400009499 PGSC0003DMG400009507 PGSC0003DMG400009533 PGSC0003DMG400009658 PGSC0003DMG400009808 PGSC0003DMG400009890 PGSC0003DMG400009907 PGSC0003DMG400009947 PGSC0003DMG400009957 PGSC0003DMG400010037 PGSC0003DMG400010074 PGSC0003DMG400010352 PGSC0003DMG400010363 PGSC0003DMG400010426 PGSC0003DMG400010497
PGSC0003DMG400010566 PGSC0003DMG400010728 PGSC0003DMG400010741 PGSC0003DMG400010855 PGSC0003DMG400010893 PGSC0003DMG400010911 PGSC0003DMG400011025 PGSC0003DMG400011088 PGSC0003DMG400011114 PGSC0003DMG400011166 PGSC0003DMG400011205 PGSC0003DMG400011216 PGSC0003DMG400011328 PGSC0003DMG400011331 PGSC0003DMG400011336 PGSC0003DMG400011347 PGSC0003DMG400011498 PGSC0003DMG400011606 PGSC0003DMG400011644 PGSC0003DMG400011649 PGSC0003DMG400011703 PGSC0003DMG400011710 PGSC0003DMG400011732 PGSC0003DMG400012129 PGSC0003DMG400012174
PGSC0003DMG400012282 PGSC0003DMG400012319 PGSC0003DMG400012341 PGSC0003DMG400012395 PGSC0003DMG400012448 PGSC0003DMG400012453 PGSC0003DMG400012594 PGSC0003DMG400012672 PGSC0003DMG400012714 PGSC0003DMG400012722 PGSC0003DMG400012740 PGSC0003DMG400012785 PGSC0003DMG400012809 PGSC0003DMG400012851 PGSC0003DMG400012991 PGSC0003DMG400013121 PGSC0003DMG400013357 PGSC0003DMG400013459 PGSC0003DMG400013468 PGSC0003DMG400013507 PGSC0003DMG400013598 PGSC0003DMG400013599 PGSC0003DMG400013692 PGSC0003DMG400013716 PGSC0003DMG400013717
PGSC0003DMG400013757 PGSC0003DMG400013863 PGSC0003DMG400013900 PGSC0003DMG400013977 PGSC0003DMG400013982 PGSC0003DMG400014168 PGSC0003DMG400014251 PGSC0003DMG400014253 PGSC0003DMG400014299 PGSC0003DMG400014368 PGSC0003DMG400014379 PGSC0003DMG400014395 PGSC0003DMG400014407 PGSC0003DMG400014424 PGSC0003DMG400014527 PGSC0003DMG400014700 PGSC0003DMG400014767 PGSC0003DMG400014907 PGSC0003DMG400014922 PGSC0003DMG400014996 PGSC0003DMG400015051 PGSC0003DMG400015099 PGSC0003DMG400015112 PGSC0003DMG400015182 PGSC0003DMG400015236
PGSC0003DMG400015242 PGSC0003DMG400015280 PGSC0003DMG400015303 PGSC0003DMG400015306 PGSC0003DMG400015370 PGSC0003DMG400015424 PGSC0003DMG400015479 PGSC0003DMG400015480 PGSC0003DMG400015556 PGSC0003DMG400015582 PGSC0003DMG400015612 PGSC0003DMG400015642 PGSC0003DMG400015643 PGSC0003DMG400015724 PGSC0003DMG400015736 PGSC0003DMG400015840 PGSC0003DMG400016004 PGSC0003DMG400016008 PGSC0003DMG400016165 PGSC0003DMG400016200 PGSC0003DMG400016281 PGSC0003DMG400016305 PGSC0003DMG400016306 PGSC0003DMG400016367 PGSC0003DMG400016400
PGSC0003DMG400016504 PGSC0003DMG400016589 PGSC0003DMG400016673 PGSC0003DMG400016785 PGSC0003DMG400016814 PGSC0003DMG400016866 PGSC0003DMG400016880 PGSC0003DMG400017170 PGSC0003DMG400017259 PGSC0003DMG400017358 PGSC0003DMG400017403 PGSC0003DMG400017422 PGSC0003DMG400017447 PGSC0003DMG400017480 PGSC0003DMG400017491 PGSC0003DMG400017527 PGSC0003DMG400017543 PGSC0003DMG400017561 PGSC0003DMG400017562 PGSC0003DMG400017563 PGSC0003DMG400017570 PGSC0003DMG400017604 PGSC0003DMG400017643 PGSC0003DMG400017691 PGSC0003DMG400017693
PGSC0003DMG400017772 PGSC0003DMG400017858 PGSC0003DMG400017881 PGSC0003DMG400017891 PGSC0003DMG400017909 PGSC0003DMG400017949 PGSC0003DMG400017957 PGSC0003DMG400017969 PGSC0003DMG400018021 PGSC0003DMG400018087 PGSC0003DMG400018094 PGSC0003DMG400018100 PGSC0003DMG400018115 PGSC0003DMG400018162 PGSC0003DMG400018242 PGSC0003DMG400018251 PGSC0003DMG400018356 PGSC0003DMG400018418 PGSC0003DMG400018428 PGSC0003DMG400018429 PGSC0003DMG400018445 PGSC0003DMG400018492 PGSC0003DMG400018500 PGSC0003DMG400018560 PGSC0003DMG400018569
PGSC0003DMG400018605 PGSC0003DMG400018644 PGSC0003DMG400018665 PGSC0003DMG400018784 PGSC0003DMG400018820 PGSC0003DMG400018919 PGSC0003DMG400018990 PGSC0003DMG400019058 PGSC0003DMG400019087 PGSC0003DMG400019143 PGSC0003DMG400019233 PGSC0003DMG400019243 PGSC0003DMG400019271 PGSC0003DMG400019300 PGSC0003DMG400019582 PGSC0003DMG400019612 PGSC0003DMG400019621 PGSC0003DMG400019653 PGSC0003DMG400019722 PGSC0003DMG400019813 PGSC0003DMG400019871 PGSC0003DMG400019998 PGSC0003DMG400020009 PGSC0003DMG400020122 PGSC0003DMG400020209
PGSC0003DMG400020319 PGSC0003DMG400020346 PGSC0003DMG400020475 PGSC0003DMG400020488 PGSC0003DMG400020492 PGSC0003DMG400020515 PGSC0003DMG400020546 PGSC0003DMG400020592 PGSC0003DMG400020760 PGSC0003DMG400020804 PGSC0003DMG400020812 PGSC0003DMG400020829 PGSC0003DMG400020868 PGSC0003DMG400020936 PGSC0003DMG400020943 PGSC0003DMG400021008 PGSC0003DMG400021099 PGSC0003DMG400021140 PGSC0003DMG400021158 PGSC0003DMG400021187 PGSC0003DMG400021189 PGSC0003DMG400021255 PGSC0003DMG400021329 PGSC0003DMG400021363 PGSC0003DMG400021378
PGSC0003DMG400021394 PGSC0003DMG400021415 PGSC0003DMG400021443 PGSC0003DMG400021520 PGSC0003DMG400021540 PGSC0003DMG400021606 PGSC0003DMG400021628 PGSC0003DMG400021730 PGSC0003DMG400021801 PGSC0003DMG400021807 PGSC0003DMG400021912 PGSC0003DMG400021990 PGSC0003DMG400022160 PGSC0003DMG400022178 PGSC0003DMG400022186 PGSC0003DMG400022190 PGSC0003DMG400022196 PGSC0003DMG400022248 PGSC0003DMG400022254 PGSC0003DMG400022304 PGSC0003DMG400022406 PGSC0003DMG400022467 PGSC0003DMG400022639 PGSC0003DMG400022641 PGSC0003DMG400022695
PGSC0003DMG400022698 PGSC0003DMG400022701 PGSC0003DMG400022796 PGSC0003DMG400022819 PGSC0003DMG400022834 PGSC0003DMG400022915 PGSC0003DMG400022988 PGSC0003DMG400023037 PGSC0003DMG400023144 PGSC0003DMG400023216 PGSC0003DMG400023353 PGSC0003DMG400023485 PGSC0003DMG400023487 PGSC0003DMG400023512 PGSC0003DMG400023513 PGSC0003DMG400023536 PGSC0003DMG400023568 PGSC0003DMG400023599 PGSC0003DMG400023609 PGSC0003DMG400023637 PGSC0003DMG400023661 PGSC0003DMG400023689 PGSC0003DMG400023697 PGSC0003DMG400023724 PGSC0003DMG400023798
PGSC0003DMG400023908 PGSC0003DMG400023930 PGSC0003DMG400023970 PGSC0003DMG400024021 PGSC0003DMG400024111 PGSC0003DMG400024153 PGSC0003DMG400024220 PGSC0003DMG400024263 PGSC0003DMG400024335 PGSC0003DMG400024339 PGSC0003DMG400024457 PGSC0003DMG400024475 PGSC0003DMG400024482 PGSC0003DMG400024495 PGSC0003DMG400024505 PGSC0003DMG400024575 PGSC0003DMG400024799 PGSC0003DMG400024803 PGSC0003DMG400024840 PGSC0003DMG400024872 PGSC0003DMG400024980 PGSC0003DMG400025008 PGSC0003DMG400025144 PGSC0003DMG400025154 PGSC0003DMG400025215
PGSC0003DMG400025254 PGSC0003DMG400025276 PGSC0003DMG400025300 PGSC0003DMG400025301 PGSC0003DMG400025324 PGSC0003DMG400025384 PGSC0003DMG400025463 PGSC0003DMG400025502 PGSC0003DMG400025527 PGSC0003DMG400025528 PGSC0003DMG400025576 PGSC0003DMG400025776 PGSC0003DMG400025787 PGSC0003DMG400025864 PGSC0003DMG400025894 PGSC0003DMG400025927 PGSC0003DMG400025967 PGSC0003DMG400025996 PGSC0003DMG400026047 PGSC0003DMG400026162 PGSC0003DMG400026163 PGSC0003DMG400026183 PGSC0003DMG400026238 PGSC0003DMG400026283 PGSC0003DMG400026284
PGSC0003DMG400026325 PGSC0003DMG400026343 PGSC0003DMG400026401 PGSC0003DMG400026476 PGSC0003DMG400026477 PGSC0003DMG400026552 PGSC0003DMG400026567 PGSC0003DMG400026846 PGSC0003DMG400026911 PGSC0003DMG400026928 PGSC0003DMG400026941 PGSC0003DMG400026963 PGSC0003DMG400026987 PGSC0003DMG400026989 PGSC0003DMG400027094 PGSC0003DMG400027118 PGSC0003DMG400027130 PGSC0003DMG400027212 PGSC0003DMG400027287 PGSC0003DMG400027373 PGSC0003DMG400027457 PGSC0003DMG400027588 PGSC0003DMG400027600 PGSC0003DMG400027602 PGSC0003DMG400027667
PGSC0003DMG400027682 PGSC0003DMG400027891 PGSC0003DMG400027986 PGSC0003DMG400028038 PGSC0003DMG400028064 PGSC0003DMG400028072 PGSC0003DMG400028073 PGSC0003DMG400028139 PGSC0003DMG400028355 PGSC0003DMG400028373 PGSC0003DMG400028384 PGSC0003DMG400028435 PGSC0003DMG400028441 PGSC0003DMG400028491 PGSC0003DMG400028502 PGSC0003DMG400028630 PGSC0003DMG400028637 PGSC0003DMG400028648 PGSC0003DMG400028673 PGSC0003DMG400028735 PGSC0003DMG400028771 PGSC0003DMG400028866 PGSC0003DMG400028969 PGSC0003DMG400029155 PGSC0003DMG400029194
PGSC0003DMG400029266 PGSC0003DMG400029387 PGSC0003DMG400029407 PGSC0003DMG400029513 PGSC0003DMG400029524 PGSC0003DMG400029547 PGSC0003DMG400029644 PGSC0003DMG400029691 PGSC0003DMG400029735 PGSC0003DMG400029754 PGSC0003DMG400029772 PGSC0003DMG400029845 PGSC0003DMG400030025 PGSC0003DMG400030052 PGSC0003DMG400030429 PGSC0003DMG400030454 PGSC0003DMG400030544 PGSC0003DMG400030565 PGSC0003DMG400030571 PGSC0003DMG400030707 PGSC0003DMG400030721 PGSC0003DMG400030733 PGSC0003DMG400030760 PGSC0003DMG400030824 PGSC0003DMG400030853
PGSC0003DMG400030959 PGSC0003DMG400031042 PGSC0003DMG400031050 PGSC0003DMG400031065 PGSC0003DMG400031122 PGSC0003DMG400031139 PGSC0003DMG400031232 PGSC0003DMG400031244 PGSC0003DMG400031424 PGSC0003DMG400031748 PGSC0003DMG400031786 PGSC0003DMG400031789 PGSC0003DMG400031842 PGSC0003DMG400032151 PGSC0003DMG400032187 PGSC0003DMG400032276 PGSC0003DMG400032567 PGSC0003DMG400033048 PGSC0003DMG400033126 PGSC0003DMG400033639 PGSC0003DMG400033900 PGSC0003DMG400034122 PGSC0003DMG400034308 PGSC0003DMG400034326 PGSC0003DMG400034331
PGSC0003DMG400034369 PGSC0003DMG400034373 PGSC0003DMG400034404 PGSC0003DMG400034509 PGSC0003DMG400034514 PGSC0003DMG400034523 PGSC0003DMG400034554 PGSC0003DMG400034647 PGSC0003DMG400034648 PGSC0003DMG400034683 PGSC0003DMG400034770 PGSC0003DMG400034809 PGSC0003DMG400034812 PGSC0003DMG400034843 PGSC0003DMG400034868 PGSC0003DMG400034871 PGSC0003DMG400034905 PGSC0003DMG400034950 PGSC0003DMG400034951 PGSC0003DMG400034954 PGSC0003DMG400034960 PGSC0003DMG400034975 PGSC0003DMG400035105 PGSC0003DMG400035120 PGSC0003DMG400035128
PGSC0003DMG400035162 PGSC0003DMG400035176 PGSC0003DMG400035249 PGSC0003DMG400035250 PGSC0003DMG400035299 PGSC0003DMG400035308 PGSC0003DMG400035313 PGSC0003DMG400035349 PGSC0003DMG400035352 PGSC0003DMG400035435 PGSC0003DMG400035490 PGSC0003DMG400035504 PGSC0003DMG400035515 PGSC0003DMG400035581 PGSC0003DMG400035582 PGSC0003DMG400035599 PGSC0003DMG400035690 PGSC0003DMG400035725 PGSC0003DMG400035743 PGSC0003DMG400035768 PGSC0003DMG400035800 PGSC0003DMG400035826 PGSC0003DMG400035889 PGSC0003DMG400035894 PGSC0003DMG400035961
PGSC0003DMG400036089 PGSC0003DMG400036138 PGSC0003DMG400036148 PGSC0003DMG400036228 PGSC0003DMG400036306 PGSC0003DMG400036344 PGSC0003DMG400036367 PGSC0003DMG400036387 PGSC0003DMG400036402 PGSC0003DMG400036441 PGSC0003DMG400036621 PGSC0003DMG400036650 PGSC0003DMG400036730 PGSC0003DMG400036734 PGSC0003DMG400036737 PGSC0003DMG400036840 PGSC0003DMG400036857 PGSC0003DMG400036886 PGSC0003DMG400037005 PGSC0003DMG400037011 PGSC0003DMG400037056 PGSC0003DMG400037060 PGSC0003DMG400037062 PGSC0003DMG400037201 PGSC0003DMG400037222
PGSC0003DMG400037264 PGSC0003DMG400037289 PGSC0003DMG400037319 PGSC0003DMG400037447 PGSC0003DMG400037452 PGSC0003DMG400037488 PGSC0003DMG400037490 PGSC0003DMG400037524 PGSC0003DMG400037536 PGSC0003DMG400037540 PGSC0003DMG400037543 PGSC0003DMG400037548 PGSC0003DMG400037576 PGSC0003DMG400037577 PGSC0003DMG400037590 PGSC0003DMG400037628 PGSC0003DMG400037669 PGSC0003DMG400037690 PGSC0003DMG400037765 PGSC0003DMG400037768 PGSC0003DMG400037779 PGSC0003DMG400037794 PGSC0003DMG400038001 PGSC0003DMG400038012 PGSC0003DMG400038090
PGSC0003DMG400038097 PGSC0003DMG400038112 PGSC0003DMG400038189 PGSC0003DMG400038199 PGSC0003DMG400038233 PGSC0003DMG400038238 PGSC0003DMG400038263 PGSC0003DMG400038271 PGSC0003DMG400038349 PGSC0003DMG400038477 PGSC0003DMG400038559 PGSC0003DMG400038621 PGSC0003DMG400038656 PGSC0003DMG400038667 PGSC0003DMG400038674 PGSC0003DMG400038764 PGSC0003DMG400038767 PGSC0003DMG400038806 PGSC0003DMG400038826 PGSC0003DMG400038845 PGSC0003DMG400038891 PGSC0003DMG400038893 PGSC0003DMG400038931 PGSC0003DMG400038935 PGSC0003DMG400038942
PGSC0003DMG400038944 PGSC0003DMG400038976 PGSC0003DMG400038983 PGSC0003DMG400038998 PGSC0003DMG400039022 PGSC0003DMG400039098 PGSC0003DMG400039107 PGSC0003DMG400039137 PGSC0003DMG400039178 PGSC0003DMG400039217 PGSC0003DMG400039234 PGSC0003DMG400039277 PGSC0003DMG400039310 PGSC0003DMG400039345 PGSC0003DMG400039369 PGSC0003DMG400039423 PGSC0003DMG400039424 PGSC0003DMG400039481 PGSC0003DMG400039504 PGSC0003DMG400039530 PGSC0003DMG400039531 PGSC0003DMG400039538 PGSC0003DMG400039562 PGSC0003DMG400039593 PGSC0003DMG400039595
PGSC0003DMG400039611 PGSC0003DMG400039656 PGSC0003DMG400039676 PGSC0003DMG400039687 PGSC0003DMG400039743 PGSC0003DMG400039746 PGSC0003DMG400039759 PGSC0003DMG400039770 PGSC0003DMG400039813 PGSC0003DMG400039814 PGSC0003DMG400039861 PGSC0003DMG400039876 PGSC0003DMG400039890 PGSC0003DMG400039931 PGSC0003DMG400039949 PGSC0003DMG400039957 PGSC0003DMG400039976 PGSC0003DMG400040052 PGSC0003DMG400040134 PGSC0003DMG400040183 PGSC0003DMG400040240 PGSC0003DMG400040243 PGSC0003DMG400040250 PGSC0003DMG400040306 PGSC0003DMG400040339
PGSC0003DMG400040341 PGSC0003DMG400040378 PGSC0003DMG400040399 PGSC0003DMG400040410 PGSC0003DMG400040438 PGSC0003DMG400040547 PGSC0003DMG400040576 PGSC0003DMG400040598 PGSC0003DMG400040637 PGSC0003DMG400040650 PGSC0003DMG400040823 PGSC0003DMG400040895 PGSC0003DMG400040905 PGSC0003DMG400040917 PGSC0003DMG400040924 PGSC0003DMG400040928 PGSC0003DMG400040995 PGSC0003DMG400041059 PGSC0003DMG400041127 PGSC0003DMG400041130 PGSC0003DMG400041135 PGSC0003DMG400041154 PGSC0003DMG400041164 PGSC0003DMG400041191 PGSC0003DMG400041394
PGSC0003DMG400041423 PGSC0003DMG400041467 PGSC0003DMG400041538 PGSC0003DMG400041616 PGSC0003DMG400041638 PGSC0003DMG400041650 PGSC0003DMG400041679 PGSC0003DMG400041682 PGSC0003DMG400041701 PGSC0003DMG400041778 PGSC0003DMG400041786 PGSC0003DMG400041799 PGSC0003DMG400041904 PGSC0003DMG400041937 PGSC0003DMG400041979 PGSC0003DMG400042019 PGSC0003DMG400042024 PGSC0003DMG400042053 PGSC0003DMG400042060 PGSC0003DMG400042080 PGSC0003DMG400042114 PGSC0003DMG400042128 PGSC0003DMG400042182 PGSC0003DMG400042303 PGSC0003DMG400042319
PGSC0003DMG400042486 PGSC0003DMG400042489 PGSC0003DMG400042517 PGSC0003DMG400042533 PGSC0003DMG400042538 PGSC0003DMG400042541 PGSC0003DMG400042588 PGSC0003DMG400042597 PGSC0003DMG400042613 PGSC0003DMG400042637 PGSC0003DMG400042700 PGSC0003DMG400042801 PGSC0003DMG400042818 PGSC0003DMG400042824 PGSC0003DMG400042869 PGSC0003DMG400042925 PGSC0003DMG400042939 PGSC0003DMG400042974 PGSC0003DMG400043020 PGSC0003DMG400043194 PGSC0003DMG400043229 PGSC0003DMG400043279 PGSC0003DMG400043337 PGSC0003DMG400043424 PGSC0003DMG400043440
PGSC0003DMG400043582 PGSC0003DMG400043617 PGSC0003DMG400043652 PGSC0003DMG400043679 PGSC0003DMG400043682 PGSC0003DMG400043792 PGSC0003DMG400043837 PGSC0003DMG400043858 PGSC0003DMG400043953 PGSC0003DMG400044077 PGSC0003DMG400044114 PGSC0003DMG400044126 PGSC0003DMG400044163 PGSC0003DMG400044174 PGSC0003DMG400044191 PGSC0003DMG400044306 PGSC0003DMG400044375 PGSC0003DMG400044436 PGSC0003DMG400044465 PGSC0003DMG400044502 PGSC0003DMG400044637 PGSC0003DMG400044745 PGSC0003DMG400044819 PGSC0003DMG400044824 PGSC0003DMG400044848
PGSC0003DMG400044853 PGSC0003DMG400044873 PGSC0003DMG400044874 PGSC0003DMG400044882 PGSC0003DMG400044917 PGSC0003DMG400044961 PGSC0003DMG400045029 PGSC0003DMG400045217 PGSC0003DMG400045225 PGSC0003DMG400045246 PGSC0003DMG400045308 PGSC0003DMG400045354 PGSC0003DMG400045368 PGSC0003DMG400045409 PGSC0003DMG400045412 PGSC0003DMG400045443 PGSC0003DMG400045449 PGSC0003DMG400045450 PGSC0003DMG400045495 PGSC0003DMG400045512 PGSC0003DMG400045555 PGSC0003DMG400045585 PGSC0003DMG400045592 PGSC0003DMG400045626 PGSC0003DMG400045646
PGSC0003DMG400045651 PGSC0003DMG400045677 PGSC0003DMG400045706 PGSC0003DMG400045709 PGSC0003DMG400045730 PGSC0003DMG400045794 PGSC0003DMG400045796 PGSC0003DMG400045817 PGSC0003DMG400045833 PGSC0003DMG400045879 PGSC0003DMG400045996 PGSC0003DMG400046001 PGSC0003DMG400046015 PGSC0003DMG400046041 PGSC0003DMG400046044 PGSC0003DMG400046210 PGSC0003DMG400046347 PGSC0003DMG400046348 PGSC0003DMG400046396 PGSC0003DMG400046448 PGSC0003DMG400046455 PGSC0003DMG400046458 PGSC0003DMG400046489 PGSC0003DMG400046587 PGSC0003DMG400046641
PGSC0003DMG400046659 PGSC0003DMG400046668 PGSC0003DMG400046689 PGSC0003DMG400046701 PGSC0003DMG400046712 PGSC0003DMG400046715 PGSC0003DMG400046780 PGSC0003DMG400046782 PGSC0003DMG400046818 PGSC0003DMG400046824 PGSC0003DMG400046842 PGSC0003DMG400046895 PGSC0003DMG400046922 PGSC0003DMG400046951 PGSC0003DMG400047048 PGSC0003DMG400047076 PGSC0003DMG400047080 PGSC0003DMG400047084 PGSC0003DMG400047113 PGSC0003DMG400047284 PGSC0003DMG400047337 PGSC0003DMG401000083 PGSC0003DMG401000100 PGSC0003DMG401000287 PGSC0003DMG401002349
PGSC0003DMG401002553 PGSC0003DMG401002701 PGSC0003DMG401003815 PGSC0003DMG401004281 PGSC0003DMG401005190 PGSC0003DMG401005827 PGSC0003DMG401006052 PGSC0003DMG401008890 PGSC0003DMG401009863 PGSC0003DMG401010449 PGSC0003DMG401011138 PGSC0003DMG401013065 PGSC0003DMG401013914 PGSC0003DMG401014396 PGSC0003DMG401014514 PGSC0003DMG401014601 PGSC0003DMG401014833 PGSC0003DMG401016399 PGSC0003DMG401017754 PGSC0003DMG401018896 PGSC0003DMG401019086 PGSC0003DMG401019226 PGSC0003DMG401019261 PGSC0003DMG401021193 PGSC0003DMG401023336
PGSC0003DMG401023624 PGSC0003DMG401023823 PGSC0003DMG401024480 PGSC0003DMG401024806 PGSC0003DMG401025809 PGSC0003DMG401026034 PGSC0003DMG401026419 PGSC0003DMG401026992 PGSC0003DMG401027015 PGSC0003DMG401028785 PGSC0003DMG401029222 PGSC0003DMG401029631 PGSC0003DMG401030235 PGSC0003DMG401030679 PGSC0003DMG401031484 PGSC0003DMG402000346 PGSC0003DMG402000528 PGSC0003DMG402001235 PGSC0003DMG402003900 PGSC0003DMG402004870 PGSC0003DMG402008332 PGSC0003DMG402008890 PGSC0003DMG402008996 PGSC0003DMG402010449 PGSC0003DMG402011202
PGSC0003DMG402011998 PGSC0003DMG402013876 PGSC0003DMG402014514 PGSC0003DMG402014864 PGSC0003DMG402015362 PGSC0003DMG402017810 PGSC0003DMG402019061 PGSC0003DMG402019086 PGSC0003DMG402019891 PGSC0003DMG402019957 PGSC0003DMG402020473 PGSC0003DMG402020715 PGSC0003DMG402021239 PGSC0003DMG402022702 PGSC0003DMG402023336 PGSC0003DMG402023533 PGSC0003DMG402024163 PGSC0003DMG402026447 PGSC0003DMG402027166 PGSC0003DMG402027917 PGSC0003DMG402028319 PGSC0003DMG402028829 PGSC0003DMG402029312 PGSC0003DMG402030647 PGSC0003DMG402030729
PGSC0003DMG402033880 PGSC0003DMG403005999 PGSC0003DMG403024509 SAP3 WIN2

Regulon: PGSC0003DMG400009142 targets
